N-acetylneuraminate degradation in Allolucifera butyrica

Class: Amino-sugar metabolism. Proteins placed by automatic annotation (unreviewed entries).

Sub-pathway: D-fructose 6-phosphate from N-acetylneuraminate
Step 5 of 5: glucosamine-6-phosphate deaminase (EC 3.5.99.6). Genes: nagB (LUCI_0579, A0A498R3J1)
  alpha-D-glucosamine 6-phosphate + H2O = beta-D-fructose 6-phosphate + NH4(+) [RHEA:12172]
